S-adenosyl-L-methionine biosynthesis in Streptomyces pluripotens

Class: Amino-acid biosynthesis. Proteins placed by automatic annotation (unreviewed entries).

Sub-pathway: S-adenosyl-L-methionine from L-methionine
Step 1 of 1: methionine adenosyltransferase (EC 2.5.1.6). Genes: metK (LK07_05165, A0A221NVE7)
  L-methionine + ATP + H2O = S-adenosyl-L-methionine + phosphate + diphosphate [RHEA:21080]
